Organism: Arthrobacter echini. Proteins placed by automatic annotation (unreviewed entries).

Sub-pathway: D-glyceraldehyde 3-phosphate and glycerone phosphate from D-glucose
Step 2 of 4: glucose-6-phosphate isomerase (EC 5.3.1.9). Genes: pgi (E8P82_04510, A0A4S5E746), pgi (FQ377_04665, A0A5D0XSY9)
  alpha-D-glucose 6-phosphate = beta-D-fructose 6-phosphate [RHEA:11816]
Step 3 of 4: 6-phosphofructokinase (EC 2.7.1.11). Genes: pfkA (E8P82_08295, A0A4S5E4P1), pfkA (FQ377_07200, A0A5D0XQN5), pfkA (FQ377_00840, A0A5D0XU54)
  beta-D-fructose 6-phosphate + ATP = beta-D-fructose 1,6-bisphosphate + ADP + H(+) [RHEA:16109]
Step 4 of 4: fructose-bisphosphate aldolase (EC 4.1.2.13). Genes: fbaA (E8P82_11155, A0A4S5E339), fbaA (FQ377_11240, A0A5D0XPN1)
  beta-D-fructose 1,6-bisphosphate = D-glyceraldehyde 3-phosphate + dihydroxyacetone phosphate [RHEA:14729]

Sub-pathway: D-glyceraldehyde 3-phosphate from glycerone phosphate
Step 1 of 1: triose-phosphate isomerase (EC 5.3.1.1). Genes: tpiA (E8P82_04535, A0A4V6S873), tpiA (FQ377_04640, A0A5D0XTR6)
  D-glyceraldehyde 3-phosphate = dihydroxyacetone phosphate [RHEA:18585]

Sub-pathway: pyruvate from D-glyceraldehyde 3-phosphate
Step 2 of 5: phosphoglycerate kinase (EC 2.7.2.3). Genes: pgk (E8P82_04540, A0A4S5E7C1), pgk (FQ377_04635, A0A5D0XRZ0)
  (2R)-3-phosphoglycerate + ATP = (2R)-3-phospho-glyceroyl phosphate + ADP [RHEA:14801]
Step 3 of 5: phosphoglycerate mutase (2,3-diphosphoglycerate-dependent) (EC 5.4.2.11); phosphoglycerate mutase (2,3-diphosphoglycerate-independent) (EC 5.4.2.12). Genes: gpmA (E8P82_12885, A0A4S5E130), gpmA (FQ377_10550, A0A5D0XR82)
  (2R)-2-phosphoglycerate = (2R)-3-phosphoglycerate [RHEA:15901]
Step 4 of 5: phosphopyruvate hydratase (EC 4.2.1.11). Genes: eno (E8P82_03540, A0A4S5E8C1), eno (FQ377_07945, A0A5D0XQL3)
  (2R)-2-phosphoglycerate = phosphoenolpyruvate + H2O [RHEA:10164]
Step 5 of 5: pyruvate kinase (EC 2.7.1.40). Genes: pyk (E8P82_04730, A0A4S5E788), pyk (FQ377_10330, A0A5D0XSB2)
  pyruvate + ATP = phosphoenolpyruvate + ADP + H(+) [RHEA:18157]

Pathway: glycolysis (carbohydrate degradation) in Arthrobacter echini.
